One subsystem of EMBL GEMs Clostridium josui JCM 17888, a genome-scale metabolic model of Clostridium josui JCM 17888: 5 reactions and 2 genes.
The model file names no subsystems; reactions are grouped by the subsystem or pathway that their identifiers have in BiGG, VMH, KEGG or MetaCyc, so a group may be only a fragment of its pathway.

1. Nicotinate-mononucleotide adenylyltransferase, EC 6.3.5.1
   ATP + Deamino-NAD+ + L-Glutamine + H2O → AMP + L-Glutamate + H+ + Nicotinamide adenine dinucleotide + Diphosphate  (cytosol)
   Genes: WP_024833452.1

2. Nicotinamide ribonucleotide phosphohydrolase, EC 3.1.3.5
   H2O + NMN → Phosphate + N Ribosylnicotinamide C11H15N2O5  (cytosol)
   Genes: WP_024831912.1

3. Purine nucleoside phosphorylase, EC 2.4.2.1
   Phosphate + N Ribosylnicotinamide C11H15N2O5 ⇌ H+ + Nicotinamide + Alpha-D-Ribose 1-phosphate  (cytosol)

4. Nicotinate D-ribonucleotide synthase (ATP), EC 2.7.1.173
   ATP + Nicotinate D-ribonucleoside → ADP + H+ + Nicotinate D-ribonucleotide  (cytosol)
   Genes: WP_024831912.1

5. 5'-nucleotidase, EC 3.1.3.5
   H2O + Nicotinate D-ribonucleotide → Phosphate + Nicotinate D-ribonucleoside  (cytosol)
   Genes: WP_024831912.1

Genes: WP_024833452.1, WP_024831912.1

Subsystem: NAD Metabolism